Regulon: Thhalv10012308m.g targets
Species: Eutrema salsugineum
Database: PlantRegMap
Method: promoter motif matches that lie in conserved elements or pass the FunTFBS conservation filter

Targets with a functional binding site (FunTFBS) (27):
Thhalv10001245m.g, Thhalv10003634m.g, Thhalv10006380m.g, Thhalv10006444m.g, Thhalv10006893m.g, Thhalv10007701m.g, Thhalv10007871m.g, Thhalv10007985m.g, Thhalv10008828m.g, Thhalv10009907m.g, Thhalv10011027m.g, Thhalv10012279m.g, Thhalv10013106m.g, Thhalv10014324m.g, Thhalv10014448m.g, Thhalv10014539m.g, Thhalv10014999m.g, Thhalv10015256m.g, Thhalv10015345m.g, Thhalv10017592m.g, Thhalv10022138m.g, Thhalv10022204m.g, Thhalv10023337m.g, Thhalv10024581m.g, Thhalv10024790m.g,
Thhalv10024847m.g, Thhalv10028730m.g

Targets with a motif in a conserved element (68):
Thhalv10000332m.g, Thhalv10001949m.g, Thhalv10003291m.g, Thhalv10003709m.g, Thhalv10005818m.g, Thhalv10005866m.g, Thhalv10005892m.g, Thhalv10006081m.g, Thhalv10006424m.g, Thhalv10006531m.g, Thhalv10007004m.g, Thhalv10007282m.g, Thhalv10007414m.g, Thhalv10007824m.g, Thhalv10008570m.g, Thhalv10009165m.g, Thhalv10009566m.g, Thhalv10010472m.g, Thhalv10010684m.g, Thhalv10010898m.g, Thhalv10011713m.g, Thhalv10012422m.g, Thhalv10013152m.g, Thhalv10013256m.g, Thhalv10013758m.g,
Thhalv10013785m.g, Thhalv10013806m.g, Thhalv10013848m.g, Thhalv10013951m.g, Thhalv10014523m.g, Thhalv10014943m.g, Thhalv10015314m.g, Thhalv10015705m.g, Thhalv10015929m.g, Thhalv10016901m.g, Thhalv10017201m.g, Thhalv10017645m.g, Thhalv10017852m.g, Thhalv10017867m.g, Thhalv10018455m.g, Thhalv10018960m.g, Thhalv10019227m.g, Thhalv10019526m.g, Thhalv10019914m.g, Thhalv10020295m.g, Thhalv10020305m.g, Thhalv10020498m.g, Thhalv10020538m.g, Thhalv10020751m.g, Thhalv10021824m.g,
Thhalv10021842m.g, Thhalv10022372m.g, Thhalv10023177m.g, Thhalv10023187m.g, Thhalv10023498m.g, Thhalv10024087m.g, Thhalv10024275m.g, Thhalv10025389m.g, Thhalv10025992m.g, Thhalv10026614m.g, Thhalv10026803m.g, Thhalv10026809m.g, Thhalv10026821m.g, Thhalv10027129m.g, Thhalv10027273m.g, Thhalv10027786m.g, Thhalv10028148m.g, Thhalv10029291m.g
